# Nicotinate and nicotinamide metabolism - Cyprinus carpio (common carp)
KEGG pathway ccar00760
Organism: Cyprinus carpio (common carp) (Eukaryotes > Animals > Fishes > Cypriniformes)
The steps and any description are KEGG's general ones. This genome's genes are matched to them by orthology.
Class: Metabolism > Metabolism of cofactors and vitamins

## NAD biosynthesis, aspartate => quinolinate => NAD (module M00115, partly present)
(1) L-Aspartate => Iminoaspartate. L-Aspartate + NAD+ <=> Iminoaspartate + NADH + H+ (R07410, EC 1.4.1.21). Catalysed by aspartate dehydrogenase: aspdh (109069550). Alternatively: L-Aspartate + NADP+ <=> Iminoaspartate + NADPH + H+ (R07407, EC 1.4.1.21). Catalysed by aspartate dehydrogenase: aspdh.
(2) Iminoaspartate => Quinolinate. Reaction R04292. No gene is listed for this step.
(3) Quinolinate => Nicotinate D-ribonucleotide. Reaction R03348. No gene is listed for this step.
(4) Nicotinate D-ribonucleotide <=> Deamino-NAD+. ATP + Nicotinate D-ribonucleotide <=> Diphosphate + Deamino-NAD+ (R03005, EC 2.7.7.1, 2.7.7.18). Catalysed by nicotinamide mononucleotide adenylyltransferase: nmnat3 (109093628), 109093903, 109107933, nmnat2 (109107940), nmnat1 (109113368).
(5) Deamino-NAD+ => NAD+. ATP + Deamino-NAD+ + L-Glutamine + H2O <=> AMP + Diphosphate + NAD+ + L-Glutamate (R00257, EC 6.3.5.1). Catalysed by NAD+ synthase (glutamine-hydrolysing): 109075484, nadsyn1 (109103435).

## Further reactions
Nicotinate D-ribonucleotide <=> Nicotinate. Nicotinate D-ribonucleotide + Diphosphate + ADP + Orthophosphate <=> Nicotinate + 5-Phospho-alpha-D-ribose 1-diphosphate + ATP + H2O + H+ (R01724, EC 6.3.4.21). Catalysed by nicotinate phosphoribosyltransferase: 109044900, naprt (109081802).
Nicotinate D-ribonucleotide => Nicotinate D-ribonucleoside. Nicotinate D-ribonucleotide + H2O <=> Nicotinate D-ribonucleoside + Orthophosphate (R03346, EC 3.1.3.5). Catalysed by 5'-nucleotidase: 109050772, 109054485, 109054570, 109061482, 109073897, 109090711, 109091700, 109094937, 109098375, 109100191, 109103063, 109107487, nt5c1ab (109107637), 109111259, nt5c2a (109111262), 109113103, 122140742; 5'-nucleotidase: nt5e (109100426), nt5e (122141088).
Nicotinate D-ribonucleoside <=> Nicotinate. Nicotinate D-ribonucleoside + Orthophosphate <=> Nicotinate + alpha-D-Ribose 1-phosphate + H+ (R02295, EC 2.4.2.1). Catalysed by purine-nucleoside phosphorylase: 109051479, 109068740, 109093265, 109093266, pnp4a (109098706), 109110135, 122135126, 122136281, pnp5b (122136285), pnp5a (122137802), 122140015, 122148022.
Nicotinate D-ribonucleoside => Nicotinate D-ribonucleotide. Nicotinate D-ribonucleotide + ADP <=> Nicotinate D-ribonucleoside + ATP (R03347, EC 2.7.1.173). Catalysed by nicotinamide/nicotinate riboside kinase: 109047147, 109064130, mibp2 (109064158), 109073446, 109100888, 109100889, 122140360.
Deamino-NAD+ => Nicotinate D-ribonucleotide. Deamino-NAD+ + H2O <=> AMP + Nicotinate D-ribonucleotide (R03004, EC 3.6.1.22, 3.6.1.9). Catalysed by ectonucleotide pyrophosphatase/phosphodiesterase family member 1/3: 109073409, 109081322, enpp1 (109085146); NAD+ diphosphatase: nudt13 (109102097), nudt12 (122138196).
NAD+ => Nicotinamide. NAD+ + H2O <=> Nicotinamide + ADP-ribose (R00102, EC 3.2.2.6). Catalysed by NAD(+) hydrolase SARM1: sarm1 (109075369), 109088453.
Nicotinamide => 1-Methylnicotinamide. S-Adenosyl-L-methionine + Nicotinamide + H+ <=> S-Adenosyl-L-homocysteine + 1-Methylnicotinamide (R01269, EC 2.1.1.1). Catalysed by nicotinamide N-methyltransferase: zgc:64002 (109093888).
1-Methylnicotinamide => N1-Methyl-4-pyridone-5-carboxamide. 1-Methylnicotinamide + Oxygen + H2O <=> N1-Methyl-4-pyridone-5-carboxamide + Hydrogen peroxide + H+ (R04085, EC 1.2.3.1). Catalysed by aldehyde oxidase: aox5 (109090992).
1-Methylnicotinamide => N1-Methyl-2-pyridone-5-carboxamide. 1-Methylnicotinamide + Oxygen + H2O <=> N1-Methyl-2-pyridone-5-carboxamide + Hydrogen peroxide + H+ (R08408, EC 1.2.3.1). Catalysed by aldehyde oxidase: aox5.
NAD+ => Nicotinamide D-ribonucleotide. NAD+ + H2O <=> AMP + Nicotinamide D-ribonucleotide (R00103, EC 3.6.1.22, 3.6.1.9). Catalysed by ectonucleotide pyrophosphatase/phosphodiesterase family member 1/3: 109073409, 109081322, enpp1; NAD+ diphosphatase: nudt13, nudt12.
Nicotinamide D-ribonucleotide <=> NAD+. ATP + Nicotinamide D-ribonucleotide <=> Diphosphate + NAD+ (R00137, EC 2.7.7.1, 2.7.7.18). Catalysed by nicotinamide mononucleotide adenylyltransferase: nmnat3, 109093903, 109107933, nmnat2, nmnat1.
NAD+ => NADP+. ATP + NAD+ <=> ADP + NADP+ (R00104, EC 2.7.1.23). Catalysed by NAD+ kinase: nadkb (109069565), nadk2 (109076409), nadk (109091416), nadka (109097594).
NAD+ => Nicotinamide. NAD+ + Histone N6-acetyl-L-lysine + H2O <=> Nicotinamide + Histone-L-lysine + O-Acetyl-ADP-ribose + H+ (R10633, EC 2.3.1.286). Catalysed by NAD-dependent protein deacetylase sirtuin 1: 109064745, 109093639; NAD-dependent protein deacetylase sirtuin 2: 109065797, sirt2 (109075032); NAD-dependent protein deacetylase sirtuin 3: si:dkey-103i16.6 (109069224), sirt3 (109082995), 109094276; NAD-dependent protein deacetylase/lipoamidase sirtuin 4: sirt4 (122137699); NAD-dependent protein deacetylase sirtuin 5: sirt5 (109106676), 109110616, 122147205; NAD-dependent protein deacetylase sirtuin 6: sirt6 (109087506); NAD-dependent protein deacetylase sirtuin 7: 109051822, sirt7 (109075999).
NAD+ => Nicotinamide. NAD+ + Protein N6-acetyl-L-lysine + H2O <=> Nicotinamide + Protein lysine + O-Acetyl-ADP-ribose + H+ (R10634, EC 2.3.1.286). Catalysed by NAD-dependent protein deacetylase sirtuin 1: 109064745, 109093639; NAD-dependent protein deacetylase sirtuin 2: 109065797, sirt2; NAD-dependent protein deacetylase sirtuin 3: si:dkey-103i16.6, sirt3, 109094276; NAD-dependent protein deacetylase/lipoamidase sirtuin 4: sirt4; NAD-dependent protein deacetylase sirtuin 5: sirt5, 109110616, 122147205; NAD-dependent protein deacetylase sirtuin 6: sirt6; NAD-dependent protein deacetylase sirtuin 7: 109051822, sirt7.
NAD+ <=> NADP+. NADPH + NAD+ + H+ <=> NADP+ + NADH + H+ (R13176, EC 7.1.1.1). Catalysed by proton-translocating NAD(P)+ transhydrogenase: 109045515, nnt2 (109046412), 109086165.
Nicotinamide D-ribonucleotide <=> Nicotinamide. Nicotinamide D-ribonucleotide + Diphosphate <=> Nicotinamide + 5-Phospho-alpha-D-ribose 1-diphosphate (R01271, EC 2.4.2.12). Catalysed by nicotinamide phosphoribosyltransferase: nampt1 (109047414), 109064254, 109066351, nampt2 (109099035).
Nicotinamide D-ribonucleotide => Nicotinamide-beta-riboside. Nicotinamide D-ribonucleotide + H2O <=> Nicotinamide-beta-riboside + Orthophosphate (R02323, EC 3.1.3.5). Catalysed by 5'-nucleotidase: 109050772, 109054485, 109054570, 109061482, 109073897, 109090711, 109091700, 109094937, 109098375, 109100191, 109103063, 109107487, nt5c1ab, 109111259, nt5c2a, 109113103, 122140742; 5'-nucleotidase: nt5e.
Nicotinamide-beta-riboside <=> Nicotinamide. Nicotinamide-beta-riboside + Orthophosphate <=> Nicotinamide + alpha-D-Ribose 1-phosphate (R02294, EC 2.4.2.1). Catalysed by purine-nucleoside phosphorylase: 109051479, 109068740, 109093265, 109093266, pnp4a, 109110135, 122135126, 122136281, pnp5b, pnp5a, 122140015, 122148022.
Nicotinamide-beta-riboside => Nicotinamide D-ribonucleotide. ATP + Nicotinamide-beta-riboside <=> ADP + Nicotinamide D-ribonucleotide (R02324, EC 2.7.1.22). Catalysed by nicotinamide/nicotinate riboside kinase: 109047147, 109064130, mibp2, 109073446, 109100888, 109100889, 122140360.

## Compounds on the reference map, across all species
NAD+; NADP+; Pyruvate; Succinate; L-Aspartate; Glycerone phosphate; Fumarate; Nicotinamide; Propanoate; Succinate semialdehyde; Nicotinate; 4-Aminobutanoate; Nicotinamide D-ribonucleotide; Nicotine; Deamino-NAD+; 2,3-Dimethylmaleate; 6-Hydroxynicotinate; (S)-6-Hydroxynicotine; 2,5-Dihydroxypyridine; Nicotinate D-ribonucleotide; 6-Hydroxypseudooxynicotine; Maleic acid; Maleamate; Methylitaconate; 1-Methylnicotinamide; 2-Methyleneglutarate; (R)-6-Hydroxynicotine; 2,6-Dihydroxypyridine; Nicotinamide-beta-riboside; 2,3,6-Trihydroxypyridine; (2R,3S)-2,3-Dimethylmalate; Quinolinate; 6-Oxo-1,4,5,6-tetrahydronicotinate; Nicotinurate; Iminoaspartate; Nicotinate D-ribonucleoside; N1-Methyl-2-pyridone-5-carboxamide; N1-Methyl-4-pyridone-5-carboxamide; 1-Methylpyrrolinium; 2,6-Dihydroxynicotinate; 2,6-Dihydroxypseudooxynicotine; 4-Methylaminobutyrate; 2,6-Dihydroxy-N-methylmyosmine; Blue pigment; 2-Formylglutarate; (R)-Nicotine; (S)-2-(Hydroxymethyl)glutarate; N-Formylmaleamic acid; 4-Oxo-1-(3-pyridyl)-1-butanone; 3-Succinoylpyridine; 6-Hydroxy-3-succinoylpyridine; Pseudooxynicotine; 3,3'-Bipyridine-2,2',5,5',6,6'-hexol; 5-(N-Methyl-4,5-dihydro-1H-pyrrol-2-yl)pyridin-2-ol; N-Methylmyosmine

## Related pathways
Citrate cycle (TCA cycle); Alanine, aspartate and glutamate metabolism; Tryptophan metabolism; Pyruvate metabolism
